Target: Atxn10
Organism: Rattus norvegicus (translated from human by orthology)
Identifier: A0A8I5ZUU4

Regulation collected from pathway and interaction resources:
- Plk1 inhibits Atxn10 [PhosphoSite, REACH, RLIMS-P, SIGNOR, Sparser, iPTMnet; PMID 21857149, 25666058]
- Aurkb (Aurora kinase B) acts on Atxn10 [PhosphoSite, RLIMS-P, iPTMnet; PMID 25666058]
- Htr6 (5-hydroxytryptamine receptor 6) acts on Atxn10 [Cellinker; PMID 23027611]
- A0A0G2JSI8 regulates transcription of Atxn10 [HTRIdb; PMID 20610535]
- Gata3 induces transcription of Atxn10 [DoRothEA-A, HTRI, HTRIdb, PAZAR, DoRothEA confidence A; PMID 19559773]
- Yy1 induces transcription of Atxn10 [DoRothEA-A, HOCOMOCO, JASPAR, ORegAnno, DoRothEA confidence A; PMID 22951020]
- Binding partners, no direction known: Gnb2 [HPRD, Lit-BM-17; PMID 16498633]; Myc [HINT, IntAct; PMID 26496610, 32814053]; Ppp1r12a [HINT, IntAct; PMID 16498633, 35271311, 32814053]